(R)-pantothenate biosynthesis in Cryomorpha ignava

Class: Cofactor biosynthesis. Proteins placed by automatic annotation (unreviewed entries).

Sub-pathway: (R)-pantoate from 3-methyl-2-oxobutanoate
Step 1 of 2: 3-methyl-2-oxobutanoate hydroxymethyltransferase (EC 2.1.2.11). Genes: panB (G3O08_03220, A0A7K3WLJ0)
  (6R)-5,10-methylene-5,6,7,8-tetrahydrofolate + 3-methyl-2-oxobutanoate + H2O = 2-dehydropantoate + (6S)-5,6,7,8-tetrahydrofolate [RHEA:11824]

Sub-pathway: (R)-pantothenate from (R)-pantoate and beta-alanine
Step 1 of 1: pantoate--beta-alanine ligase (AMP-forming) (EC 6.3.2.1). Genes: panC (G3O08_00795, A0A7K3WK64)
  (R)-pantoate + beta-alanine + ATP = (R)-pantothenate + AMP + diphosphate + H(+) [RHEA:10912]
